Propanoate metabolism in Rhodococcus kyotonensis KB10
Subsystem of EMBL GEMs Rhodococcus kyotonensis KB10, a genome-scale metabolic model of Rhodococcus kyotonensis KB10. It holds 3 reactions and 11 genes.
The model file names no subsystems; reactions are grouped by the subsystem or pathway that their identifiers have in BiGG, VMH, KEGG or MetaCyc, so a group may be only a fragment of its pathway.

- ATP + CoA + Propionate (n-C3:0) -> AMP + Propanoyl-CoA + Diphosphate in the cytosol. Acetyl-CoA synthase (propionate) (EC 6.2.1.17), encoded by WP_068424677.1 or WP_068426587.1 or WP_068427620.1 or WP_068432356.1.
- ATP + Bicarbonate + Propanoyl-CoA -> ADP + H+ + (S)-Methylmalonyl-CoA + Phosphate in the cytosol. Propionyl-CoA carboxylase (EC 6.4.1.3), encoded by (WP_068420917.1 and WP_068432050.1) or (WP_068422432.1 and WP_068427786.1) or (WP_068427786.1 and WP_068429002.1) or (WP_068429002.1 and WP_068431670.1).
- CoA + NAD+ + (S)-Methylmalonate semialdehyde -> CO2 + NADH + Propanoyl-CoA in the cytosol. (S)-Methylmalonate semialdehyde:NAD+ oxidoreductase (CoA-propanoylating) (EC 1.2.1.27), encoded by WP_068420528.1.

Genes: WP_068424677.1, WP_068426587.1, WP_068427620.1, WP_068432356.1, WP_068420528.1, WP_068420917.1, WP_068432050.1, WP_068422432.1, WP_068427786.1, WP_068429002.1, WP_068431670.1